Organism: Mucinivorans hirudinis. Proteins placed by automatic annotation (unreviewed entries).

Sub-pathway: AMP from ADP
Step 1 of 1: adenylate kinase (EC 2.7.4.3). Genes: adk (BN938_1032, A0A060RCI4)
  AMP + ATP = 2 ADP [RHEA:12973]

Pathway: AMP biosynthesis via salvage pathway (purine metabolism) in Mucinivorans hirudinis.
